One subsystem of EMBL GEMs Actinotalea ferrariae CF5 4, a genome-scale metabolic model of Actinotalea ferrariae CF5 4: 3 reactions and 2 genes.
The model file names no subsystems; reactions are grouped by the subsystem or pathway that their identifiers have in BiGG, VMH, KEGG or MetaCyc, so a group may be only a fragment of its pathway.

reaction | equation | compartment | EC | gene rule | PMID
HSDx | L-Homoserine + NAD+ <=> L-Aspartate 4-semialdehyde + H+ + NADH | cytosol | 1.1.1.3 | WP_081802434.1 | -
L-allo-Threonine Aldolase | L-Allo-threonine => Acetaldehyde + Glycine | cytosol | 4.1.2.5 | WP_081802385.1 | -
Threonine aldolase | L-Threonine => Acetaldehyde + Glycine | cytosol | 4.1.2.5 | WP_081802385.1 | -

Subsystem: Glycine, serine, alanine, and threonine metabolism